Folate Metabolism in Streptomyces cattleya NRRL 8057 DSM 46488
Subsystem of EMBL GEMs Streptomyces cattleya NRRL 8057 DSM 46488, a genome-scale metabolic model of Streptomyces cattleya NRRL 8057 DSM 46488. It holds 11 reactions and 11 genes.
The model file names no subsystems; reactions are grouped by the subsystem or pathway that their identifiers have in BiGG, VMH, KEGG or MetaCyc, so a group may be only a fragment of its pathway.

reaction | equation | compartment | EC | gene rule | PMID
GCALDD: Glycolaldehyde dehydrogenase | Glycolaldehyde + H2O + NAD+ -> Glycolate + 2 H+ + NADH | cytosol | 1.2.1.21 | WP_014144521.1 or WP_014146112.1 or WP_014626984.1 | -
HPPK: 2-amino-4-hydroxy-6-hydroxymethyldihydropteridine diphosphokinase | ATP + 2 Amino 4 hydroxy 6 hydroxymethyl 7 8 dihydropteridine -> AMP + H+ + 2 Amino 4 hydroxy 6 hydroxymethyl 7 8 dihydropteridine diphosphate | cytosol | - | WP_014143383.1 | -
FOLD3: Dihydropteroate synthase | 4-Aminobenzoate + 2 Amino 4 hydroxy 6 hydroxymethyl 7 8 dihydropteridine diphosphate -> Dihydropteroate + Diphosphate | cytosol | 2.5.1.15 | WP_014143383.1 or WP_014143386.1 or WP_014144711.1 | -
MTHFD: Methylenetetrahydrofolate dehydrogenase (NADP) | 5,10-Methylenetetrahydrofolate + NADP+ <-> 5,10-Methenyltetrahydrofolate + NADPH | cytosol | 1.5.1.5 | WP_014144430.1 or WP_014146366.1 | -
MTHFC: Methenyltetrahydrofolate cyclohydrolase | H2O + 5,10-Methenyltetrahydrofolate <-> 10-Formyltetrahydrofolate + H+ | cytosol | 3.5.4.9 | WP_014144430.1 or WP_014146366.1 or WP_014146367.1 | -
FTHFD: Formyltetrahydrofolate deformylase | 10-Formyltetrahydrofolate + H2O -> Formate + H+ + 5,6,7,8-Tetrahydrofolate | cytosol | 3.5.1.10 | WP_042507567.1 | -
FTHFLi: Formate-tetrahydrofolate ligase | ATP + Formate + 5,6,7,8-Tetrahydrofolate -> 10-Formyltetrahydrofolate + ADP + Phosphate | cytosol | 6.3.4.3 | WP_014146366.1 | -
MTHFD2i: Methylenetetrahydrofolate dehydrogenase  NAD | 5,10-Methylenetetrahydrofolate + NAD+ -> 5,10-Methenyltetrahydrofolate + NADH | cytosol | 1.5.1.15 | WP_014144430.1 | -
MTHFR2: 5,10-methylenetetrahydrofolate reductase (NADH) | 2 H+ + 5,10-Methylenetetrahydrofolate + NADH -> 5-Methyltetrahydrofolate + NAD+ | cytosol | 1.5.1.20 | WP_014141983.1 | -
MTHFR2_1: 5,10-methylenetetrahydrofolate reductase (NADH) | H+ + 5,10-Methylenetetrahydrofolate + NADH -> 5-Methyltetrahydrofolate + NAD+ | cytosol | 1.5.1.20 | WP_014141983.1 | -
MTHFR3: 5 10 methylenetetrahydrofolatereductase  NADPH | 2 H+ + 5,10-Methylenetetrahydrofolate + NADPH -> 5-Methyltetrahydrofolate + NADP+ | cytosol | 1.5.1.20 | WP_014141983.1 | -

Genes: WP_014143383.1, WP_014143386.1, WP_014144711.1, WP_042507567.1, WP_014146366.1, WP_014144521.1, WP_014146112.1, WP_014626984.1, WP_014144430.1, WP_014146367.1, WP_014141983.1